Organism: Setaria italica

Inferred computationally, by protein orthology, from the curated rice pathway; names of forms and residue numbers follow that pathway's proteins.

Steps:

Reaction 1: (-)-(4S)-limonene synthase
Equation: GPP => (-)-limonene + PPi
Compartment: plastid stroma
Catalyst: (4S)-limonene synthase, (4S)-limonene synthase activity (EC 4.2.3.16)
Where:
  GPP = geranyl diphosphate
  (-)-limonene = (4S)-limonene
  (4S)-limonene synthase = any of LOC101781101, LOC101778415

Participating genes (2): LOC101778415, LOC101781101

Pathway: Oleoresin monoterpene volatiles biosynthesis
Plant Reactome R-SIT-1119593; GO: monoterpene biosynthetic process (GO:0043693)

Parent pathway: Secondary metabolism